Organism: Sus scrofa

Receptors in cell-cell communication lists:
DDR2: listed by ConnectomeDB2025; inferred from the human pair; PMID 36233024
ITGA2: listed by ConnectomeDB2025; inferred from the human pair; PMID 36233024
ITGB1 (Integrin beta-1): listed by ConnectomeDB2025; inferred from the human pair; PMID 36233024

Ligand: COL11A1